methylglyoxal degradation IX

Organism: Prunus persica
Source: PpersicaCyc enzyme list, placed on PMN pathways by enzyme name (computationally predicted pathway/genome database)

Steps:
1. (R)-lactate + H+ => methylglyoxal + H2O (EC 4.2.1.130; GLYOXIII-RXN)
   enzyme: glyoxalase, encoded by Prupe.8G126700, Prupe.4G167800, Prupe.4G167900

Genes (3): Prupe.8G126700, Prupe.4G167800, Prupe.4G167900

Identifier: PWY-8458
Pathway class: Methylglyoxal Detoxification
Linked pathways: methylglyoxal -> L-threonine degradation III (to methylglyoxal)
Evidence in the reference record: experimental
